Regulon: Glyma.09G206200 targets
Species: Glycine max
Database: PlantRegMap
Method: promoter motif matches that lie in conserved elements or pass the FunTFBS conservation filter

Targets with a functional binding site (FunTFBS) (48):
Glyma.01G156100, Glyma.01G195200, Glyma.02G054900, Glyma.03G179900, Glyma.03G246700, Glyma.04G029100, Glyma.05G095900, Glyma.06G029100, Glyma.06G172600, Glyma.06G292900, Glyma.07G062800, Glyma.07G082100, Glyma.07G161900, Glyma.07G221300, Glyma.07G235800, Glyma.08G213700, Glyma.09G024900, Glyma.09G120900, Glyma.09G194100, Glyma.09G225900, Glyma.11G148100, Glyma.11G162500, Glyma.11G197900, Glyma.12G069600, Glyma.12G069700,
Glyma.12G069800, Glyma.12G113100, Glyma.12G142400, Glyma.12G151300, Glyma.12G158800, Glyma.13G103200, Glyma.13G161900, Glyma.14G018900, Glyma.14G051600, Glyma.14G075000, Glyma.15G093400, Glyma.15G233300, Glyma.15G252000, Glyma.15G263300, Glyma.16G100100, Glyma.16G101100, Glyma.16G135100, Glyma.17G010000, Glyma.17G137100, Glyma.18G055300, Glyma.18G154900, Glyma.19G180700, Glyma.19G216400

Targets with a motif in a conserved element (302):
Glyma.03G004300, Glyma.05G108400, Glyma.10G174100, Glyma.03G014800, Glyma.13G341000, Glyma.20G132400, Glyma.19G240800, Glyma.07G259700, Glyma.08G035900, Glyma.15G196600, Glyma.19G014900, Glyma.06G191200, Glyma.07G104300, Glyma.13G232500, Glyma.15G113700, Glyma.20G029900, Glyma.01G226000, Glyma.03G062600, Glyma.14G063900, Glyma.03G222100, Glyma.10G053100, Glyma.06G105900, Glyma.06G221600, Glyma.13G047400, Glyma.09G130000,
Glyma.12G074200, Glyma.06G068700, Glyma.02G305800, Glyma.13G206700, Glyma.10G014100, Glyma.06G102200, Glyma.20G212300, Glyma.14G179400, Glyma.02G009600, Glyma.01G084100, Glyma.16G151500, Glyma.11G024200, Glyma.18G233900, Glyma.20G180100, Glyma.15G095600, Glyma.07G057200, Glyma.08G168100, Glyma.09G126800, Glyma.04G168500, Glyma.13G070300, Glyma.20G077300, Glyma.08G209800, Glyma.04G256100, Glyma.02G205800, Glyma.13G157100,
Glyma.13G096500, Glyma.04G107500, Glyma.02G137100, Glyma.03G073500, Glyma.02G179000, Glyma.08G340200, Glyma.02G129900, Glyma.20G018200, Glyma.19G233100, Glyma.12G190600, Glyma.03G159400, Glyma.13G230400, Glyma.12G173800, Glyma.18G276600, Glyma.04G107600, Glyma.02G149200, Glyma.17G158600, Glyma.18G014900, Glyma.19G145700, Glyma.17G061400, Glyma.12G136100, Glyma.13G098400, Glyma.18G050300, Glyma.13G251500, Glyma.08G258700,
Glyma.01G228700, Glyma.19G121900, Glyma.05G187300, Glyma.10G288100, Glyma.16G026200, Glyma.02G166400, Glyma.02G236500, Glyma.12G179300, Glyma.02G214500, Glyma.19G038400, Glyma.04G217000, Glyma.16G181400, Glyma.01G113900, Glyma.19G027100, Glyma.15G077500, Glyma.09G219000, Glyma.19G169700, Glyma.13G236200, Glyma.05G210200, Glyma.20G180800, Glyma.18G074600, Glyma.13G076100, Glyma.14G173500, Glyma.10G125000, Glyma.16G053600,
Glyma.03G004100, Glyma.06G065500, Glyma.02G129400, Glyma.20G098800, Glyma.13G116100, Glyma.16G022500, Glyma.14G157200, Glyma.03G137600, Glyma.08G170300, Glyma.11G201900, Glyma.06G050200, Glyma.U021900, Glyma.11G073800, Glyma.10G098500, Glyma.16G103900, Glyma.11G207600, Glyma.01G224600, Glyma.03G242900, Glyma.12G004700, Glyma.03G135800, Glyma.05G031300, Glyma.U013400, Glyma.12G008500, Glyma.09G043000, Glyma.01G219300,
Glyma.06G145500, Glyma.06G214700, Glyma.16G209700, Glyma.11G010500, Glyma.10G246800, Glyma.17G206900, Glyma.11G213200, Glyma.06G018700, Glyma.19G122500, Glyma.18G300300, Glyma.14G108200, Glyma.08G041500, Glyma.10G139800, Glyma.06G001200, Glyma.13G319000, Glyma.18G218700, Glyma.08G282900, Glyma.20G102500, Glyma.02G252700, Glyma.11G230200, Glyma.05G142600, Glyma.07G120100, Glyma.04G131500, Glyma.08G330000, Glyma.02G081300,
Glyma.06G225100, Glyma.16G124100, Glyma.09G195900, Glyma.04G179200, Glyma.09G010100, Glyma.18G284400, Glyma.08G361400, Glyma.03G077900, Glyma.10G087200, Glyma.16G072100, Glyma.11G094800, Glyma.19G137800, Glyma.07G230700, Glyma.13G145000, Glyma.02G206000, Glyma.07G162600, Glyma.04G104900, Glyma.10G245100, Glyma.15G158200, Glyma.09G144000, Glyma.04G049700, Glyma.08G261100, Glyma.17G066700, Glyma.13G219300, Glyma.03G065100,
Glyma.19G119300, Glyma.17G077200, Glyma.04G084700, Glyma.13G045200, Glyma.19G169800, Glyma.04G155000, Glyma.14G205200, Glyma.14G035400, Glyma.17G001800, Glyma.09G088800, Glyma.20G112600, Glyma.03G017800, Glyma.20G100900, Glyma.11G243900, Glyma.02G062700, Glyma.03G191400, Glyma.08G132600, Glyma.17G213100, Glyma.15G259400, Glyma.05G217000, Glyma.11G132600, Glyma.05G241900, Glyma.03G196200, Glyma.14G062000, Glyma.02G222800,
Glyma.13G366400, Glyma.06G057800, Glyma.15G251100, Glyma.13G311100, Glyma.06G154500, Glyma.16G021700, Glyma.13G220700, Glyma.14G008900, Glyma.17G258600, Glyma.02G058500, Glyma.07G110100, Glyma.03G222200, Glyma.16G111300, Glyma.19G088100, Glyma.07G052700, Glyma.18G282800, Glyma.04G104800, Glyma.10G058200, Glyma.13G039100, Glyma.13G039900, Glyma.13G290200, Glyma.11G030700, Glyma.19G067500, Glyma.02G279300, Glyma.18G071000,
Glyma.01G232400, Glyma.03G097300, Glyma.15G169600, Glyma.02G290800, Glyma.08G073900, Glyma.02G206100, Glyma.20G242000, Glyma.13G110200, Glyma.13G244700, Glyma.08G255400, Glyma.15G207800, Glyma.20G114200, Glyma.10G098600, Glyma.15G130700, Glyma.13G230500, Glyma.12G000500, Glyma.20G149500, Glyma.02G070000, Glyma.10G184900, Glyma.17G049500, Glyma.03G039700, Glyma.20G185000, Glyma.02G269900, Glyma.06G117700, Glyma.04G256300,
Glyma.05G183000, Glyma.17G012000, Glyma.20G026200, Glyma.15G150100, Glyma.17G072000, Glyma.01G075200, Glyma.02G307300, Glyma.12G073100, Glyma.04G105900, Glyma.01G106100, Glyma.08G335900, Glyma.13G321300, Glyma.08G248500, Glyma.04G018400, Glyma.14G027100, Glyma.07G190100, Glyma.08G145600, Glyma.01G185800, Glyma.07G220000, Glyma.02G296900, Glyma.17G072200, Glyma.19G038900, Glyma.11G153200, Glyma.07G051700, Glyma.03G006600,
Glyma.14G196900, Glyma.10G116900, Glyma.07G003400, Glyma.02G208400, Glyma.03G019800, Glyma.10G200500, Glyma.04G013400, Glyma.16G043800, Glyma.12G228500, Glyma.13G237600, Glyma.12G049700, Glyma.08G049400, Glyma.10G097600, Glyma.18G038700, Glyma.05G234200, Glyma.11G198000, Glyma.10G081500, Glyma.07G250100, Glyma.04G231900, Glyma.01G106000, Glyma.06G032500, Glyma.14G090100, Glyma.08G021800, Glyma.10G208900, Glyma.02G169900,
Glyma.19G108400, Glyma.13G350000
